Citrate cycle (TCA cycle) in Brucella oryzae
Subsystem of 335286.3 (emmamglass/ProbioticsAndWomensHealth), a genome-scale metabolic model of Brucella oryzae. It holds 13 reactions and 23 genes.
The model file names no subsystems; reactions are grouped by the subsystem or pathway that their identifiers have in BiGG, VMH, KEGG or MetaCyc, so a group may be only a fragment of its pathway.
Gene identifiers with a prefix, such as bmi:BMEA_A1984, appear to be sequence matches in KEGG and can belong to other species.

- L-Malate + NAD <-> NADH + Oxaloacetate + H+ in the cytosol. Malate Dehydrogenase (Nad) (EC 1.1.1.299, 1.1.1.37), encoded by bmi:BMEA_A1984.
- H2O + Acetyl-CoA + Oxaloacetate -> Citrate + CoA + H+ in the cytosol. Citrate Synthase (EC 2.3.3.1, 2.3.3.16, 2.3.3.3), encoded by oan:Oant_2042 or oan:Oant_2102 or oan:Oant_2103.
- Citrate <-> H2O + cis-Aconitate in the cytosol. Aconitate Hydratase (EC 4.2.1.3, 4.2.1.4), encoded by hyf:DTO96_101282 or oan:Oant_0105.
- cis-Aconitate + H2O <-> Isocitrate in the cytosol. Aconitate Hydratase, Cytoplasmic, Putative / Citrate Hydro-Lyase/Aconitase, Putative (EC 4.2.1.3), encoded by hyf:DTO96_101282 or oan:Oant_0105.
- Isocitrate + NADP <-> NADPH + H+ + Oxalosuccinate in the cytosol. Isocitrate:Nadp+ Oxidoreductase (EC 1.1.1.42), encoded by oan:Oant_1992.
- Oxalosuccinate + H+ -> CO2 + 2-Oxoglutarate in the cytosol. IDH (ambiguous) (EC 1.1.1.42, 4.1.1.-), encoded by oan:Oant_1992.
- 2-Oxoglutarate + TPP + H+ -> 3-Carboxy-1-hydroxypropyl-ThPP + CO2 in the cytosol. 2-Oxoglutarate Dehydrogenase E1 Component, Putative / Oxoglutarate Decarboxylase, Putative / Alpha-Ketoglutaric Dehydrogenase, Putative (EC 1.2.4.2), encoded by bcee:V568_100144 or oan:Oant_0933.
- 3-Carboxy-1-hydroxypropyl-ThPP + Enzyme N6-(lipoyl)lysine <-> S-Succinyldihydrolipoamide-E + TPP in the cytosol. 2-oxoglutarate dehydrogenase E1 component, putative / oxoglutarate decarboxylase, putative / alpha-ketoglutaric dehydrogenase, putative (EC 1.2.4.2), encoded by bcee:V568_100144 or oan:Oant_0933.
- Succinyl-CoA + Dihydrolipoamide-E <-> S-Succinyldihydrolipoamide-E + CoA in the cytosol. 2-oxoacid dehydrogenase family protein (EC 2.3.1.61), encoded by oan:Oant_0934.
- L-Malate <-> Fumarate + H2O in the cytosol. Fumarate Hydratase (EC 4.2.1.2), encoded by oan:Oant_3022 or ccv:CCV52592_0433 or oan:Oant_2225.
- Succinate + Q <-> Fumarate + QH2 in the cytosol. Complex_II (EC 1.3.5.1), encoded by oan:Oant_0954 or sutk:FG381_00475 or dal:Dalk_4444 or oan:Oant_0953 or oan:Oant_0951 or oan:Oant_0952 or lhk:LHK_02418.
- ATP + Pyruvate + H2CO3 -> ADP + Phosphate + Oxaloacetate + H+ in the cytosol. Pyruvic Carboxylase (EC 6.4.1.1), encoded by oah:DR92_670.
- ATP + CoA + Succinate <-> ADP + Phosphate + Succinyl-CoA in the cytosol. Succinate Thiokinase (EC 6.2.1.5), encoded by oan:Oant_0932 or oan:Oant_0931.

Genes: bmi:BMEA_A1984, oan:Oant_3022, ccv:CCV52592_0433, oan:Oant_2225, oan:Oant_0954, sutk:FG381_00475, dal:Dalk_4444, oan:Oant_0953, oan:Oant_0951, oan:Oant_0952, lhk:LHK_02418, oan:Oant_2042, oan:Oant_2102, oan:Oant_2103, bcee:V568_100144, oan:Oant_0933, oan:Oant_1992, hyf:DTO96_101282, oan:Oant_0105, oah:DR92_670, oan:Oant_0932, oan:Oant_0931, oan:Oant_0934